Organism: Litoreibacter halocynthiae. Proteins placed by automatic annotation (unreviewed entries).

Sub-pathway: AMP from ADP
Step 1 of 1: adenylate kinase (EC 2.7.4.3). Genes: adk (BDE40_2158, A0A4R7LI21), adk (BDE40_1963, A0A4V3EXU2)
  AMP + ATP = 2 ADP [RHEA:12973]

Sub-pathway: AMP from adenine
Step 1 of 1: adenine phosphoribosyltransferase (EC 2.4.2.7). Genes: apt (BDE40_1987, A0A4R7LIY6)
  AMP + diphosphate = 5-phospho-alpha-D-ribose 1-diphosphate + adenine [RHEA:16609]

Pathway: AMP biosynthesis via salvage pathway (purine metabolism) in Litoreibacter halocynthiae.
